# Starch and sucrose metabolism - Metamycoplasma cloacale
KEGG pathway mclo00500
Organism: Metamycoplasma cloacale (Prokaryotes > Bacteria > Mycoplasmatota > Metamycoplasma)
Projected from a reference pathway through KEGG orthologs, so not all of it need apply to this organism.
Class: Metabolism > Carbohydrate metabolism

Reactions:
  D-Glucose 6-phosphate <=> D-Fructose 6-phosphate (R00771, EC 5.3.1.9). Catalysed by glucose-6-phosphate isomerase: DK849_02670.
  Dextrin => D-Glucose. Dextrin + H2O <=> D-Glucose + Dextrin (R01791, EC 3.2.1.10). Catalysed by oligo-1,6-glucosidase: DK849_01875.
  Sucrose => D-Glucose + D-Fructose. Sucrose + H2O <=> D-Fructose + D-Glucose (R00801, EC 3.2.1.10). Catalysed by oligo-1,6-glucosidase: DK849_01875.
  Isomaltose => D-Glucose. Isomaltose + H2O <=> alpha-D-Glucose + D-Glucose (R01718, EC 3.2.1.10). Catalysed by oligo-1,6-glucosidase: DK849_01875.
